Aminoacyl-tRNA biosynthesis - Candidatus Thiocaldithrix dubininis
KEGG pathway tdu00970
Organism: Candidatus Thiocaldithrix dubininis (Prokaryotes > Bacteria > other Gammaproteobacteria > Thiocaldithrix)
Projected from a reference pathway through KEGG orthologs, so not all of it need apply to this organism.
Class: Genetic Information Processing > Translation

## Reactions
  L-Tyrosine => L-Tyrosyl-tRNA(Tyr). ATP + L-Tyrosine + tRNA(Tyr) <=> AMP + Diphosphate + L-Tyrosyl-tRNA(Tyr) (R02918, EC 6.1.1.1). Catalysed by tyrosyl-tRNA synthetase: tyrS (QJT80_12560).
  L-Alanine => L-Alanyl-tRNA. ATP + L-Alanine + tRNA(Ala) <=> AMP + Diphosphate + L-Alanyl-tRNA (R03038, EC 6.1.1.7). Catalysed by alanyl-tRNA synthetase: alaS (QJT80_03745).
  L-Arginine => L-Arginyl-tRNA(Arg). ATP + L-Arginine + tRNA(Arg) <=> AMP + Diphosphate + L-Arginyl-tRNA(Arg) (R03646, EC 6.1.1.19). Catalysed by arginyl-tRNA synthetase: argS (QJT80_03455).
  L-Asparaginyl-tRNA(Asn) => L-Aspartyl-tRNA(Asn). L-Asparaginyl-tRNA(Asn) + L-Glutamate + Orthophosphate + ADP <=> L-Aspartyl-tRNA(Asn) + L-Glutamine + ATP + H2O (R04212, EC 6.3.5.6). Catalysed by aspartyl-tRNA(Asn)/glutamyl-tRNA(Gln) amidotransferase subunit A: gatA (QJT80_00910); aspartyl-tRNA(Asn)/glutamyl-tRNA(Gln) amidotransferase subunit B: gatB (QJT80_00915); aspartyl-tRNA(Asn)/glutamyl-tRNA(Gln) amidotransferase subunit C: gatC (QJT80_00920).
  L-Cysteine => L-Cysteinyl-tRNA(Cys). ATP + L-Cysteine + tRNA(Cys) <=> AMP + Diphosphate + L-Cysteinyl-tRNA(Cys) (R03650, EC 6.1.1.16). Catalysed by cysteinyl-tRNA synthetase: cysS (QJT80_09280).
  L-Glutamine => Glutaminyl-tRNA. ATP + L-Glutamine + tRNA(Gln) <=> AMP + Diphosphate + Glutaminyl-tRNA (R03652, EC 6.1.1.18). Catalysed by glutaminyl-tRNA synthetase: QJT80_08345.
  Glutaminyl-tRNA => L-Glutamyl-tRNA(Gln). Glutaminyl-tRNA + L-Glutamate + Orthophosphate + ADP <=> L-Glutamyl-tRNA(Gln) + L-Glutamine + ATP + H2O (R03905, EC 6.3.5.7). Catalysed by aspartyl-tRNA(Asn)/glutamyl-tRNA(Gln) amidotransferase subunit A: gatA; aspartyl-tRNA(Asn)/glutamyl-tRNA(Gln) amidotransferase subunit B: gatB; aspartyl-tRNA(Asn)/glutamyl-tRNA(Gln) amidotransferase subunit C: gatC.
  Glycine => Glycyl-tRNA(Gly). ATP + Glycine + tRNA(Gly) <=> AMP + Diphosphate + Glycyl-tRNA(Gly) (R03654, EC 6.1.1.14). Catalysed by glycyl-tRNA synthetase alpha chain: glyQ (QJT80_13175); glycyl-tRNA synthetase beta chain: glyS (QJT80_13170).
  L-Histidine => L-Histidyl-tRNA(His). ATP + L-Histidine + tRNA(His) <=> AMP + Diphosphate + L-Histidyl-tRNA(His) (R03655, EC 6.1.1.21). Catalysed by histidyl-tRNA synthetase: hisS (QJT80_07030).
  L-Isoleucine => L-Isoleucyl-tRNA(Ile). ATP + L-Isoleucine + tRNA(Ile) <=> AMP + Diphosphate + L-Isoleucyl-tRNA(Ile) (R03656, EC 6.1.1.5). Catalysed by isoleucyl-tRNA synthetase: ileS (QJT80_13765).
  L-Leucine => L-Leucyl-tRNA. ATP + L-Leucine + tRNA(Leu) <=> AMP + Diphosphate + L-Leucyl-tRNA (R03657, EC 6.1.1.4). Catalysed by leucyl-tRNA synthetase: leuS (QJT80_09545).
  L-Lysine => L-Lysyl-tRNA. ATP + L-Lysine + tRNA(Lys) <=> AMP + Diphosphate + L-Lysyl-tRNA (R03658, EC 6.1.1.6). Catalysed by lysyl-tRNA synthetase, class II: lysS (QJT80_06165).
  L-Methionine => L-Methionyl-tRNA. ATP + L-Methionine + tRNA(Met) <=> AMP + Diphosphate + L-Methionyl-tRNA (R03659, EC 6.1.1.10). Catalysed by methionyl-tRNA synthetase: metG (QJT80_09435).
  L-Methionyl-tRNA + 10-Formyltetrahydrofolate <=> Tetrahydrofolate + N-Formylmethionyl-tRNA (R03940, EC 2.1.2.9). Catalysed by methionyl-tRNA formyltransferase: QJT80_13335, fmt (QJT80_13905).
  L-Phenylalanine => L-Phenylalanyl-tRNA(Phe). ATP + L-Phenylalanine + tRNA(Phe) <=> AMP + Diphosphate + L-Phenylalanyl-tRNA(Phe) (R03660, EC 6.1.1.20). Catalysed by phenylalanyl-tRNA synthetase alpha chain: pheS (QJT80_10320); phenylalanyl-tRNA synthetase beta chain: pheT (QJT80_10315).
  L-Proline => L-Prolyl-tRNA(Pro). ATP + L-Proline + tRNA(Pro) <=> AMP + Diphosphate + L-Prolyl-tRNA(Pro) (R03661, EC 6.1.1.15). Catalysed by prolyl-tRNA synthetase: QJT80_03850.
  L-Serine => L-Seryl-tRNA(Ser). ATP + L-Serine + tRNA(Ser) <=> AMP + Diphosphate + L-Seryl-tRNA(Ser) (R03662, EC 6.1.1.11). Catalysed by seryl-tRNA synthetase: serS (QJT80_09610).
  L-Threonine => L-Threonyl-tRNA(Thr). ATP + L-Threonine + tRNA(Thr) <=> AMP + Diphosphate + L-Threonyl-tRNA(Thr) (R03663, EC 6.1.1.3). Catalysed by threonyl-tRNA synthetase: thrS (QJT80_10340).
  L-Tryptophan => L-Tryptophanyl-tRNA(Trp). ATP + L-Tryptophan + tRNA(Trp) <=> AMP + Diphosphate + L-Tryptophanyl-tRNA(Trp) (R03664, EC 6.1.1.2). Catalysed by tryptophanyl-tRNA synthetase: QJT80_01845.
  L-Valine => L-Valyl-tRNA(Val). ATP + L-Valine + tRNA(Val) <=> AMP + Diphosphate + L-Valyl-tRNA(Val) (R03665, EC 6.1.1.9). Catalysed by valyl-tRNA synthetase: QJT80_11925.
  L-Aspartate => L-Aspartyl-tRNA(Asp). tRNA(Asp) + L-Aspartate + ATP <=> L-Aspartyl-tRNA(Asp) + Diphosphate + AMP (R05577, EC 6.1.1.12). Catalysed by aspartyl-tRNA synthetase: aspS (QJT80_10625).
  L-Glutamate => L-Glutamyl-tRNA(Glu). tRNA(Glu) + L-Glutamate + ATP <=> L-Glutamyl-tRNA(Glu) + Diphosphate + AMP (R05578, EC 6.1.1.17). Catalysed by glutamyl-tRNA synthetase: gltX (QJT80_08840).
  L-Serine => L-Seryl-tRNA(Sec). ATP + L-Serine + tRNA(Sec) <=> AMP + Diphosphate + L-Seryl-tRNA(Sec) (R08218, EC 6.1.1.11). Catalysed by seryl-tRNA synthetase: serS.

## Other genes on the map
  QJT80_08835: tRNA-Ala [K14218]
  QJT80_12545: tRNA-Ala [K14218]
  QJT80_14875: tRNA-Ala [K14218]
  QJT80_14900: tRNA-Ala [K14218]
  QJT80_03765: tRNA-Arg [K14219]
  QJT80_12305: tRNA-Arg [K14219]
  QJT80_14750: tRNA-Arg [K14219]
  QJT80_13270: tRNA-Asn [K14220]
  QJT80_12245: tRNA-Asp [K14221]
  QJT80_12255: tRNA-Asp [K14221]
  QJT80_12260: tRNA-Asp [K14221]
  QJT80_10860: tRNA-Cys [K14222]
  QJT80_12605: tRNA-Gln [K14223]
  QJT80_08820: tRNA-Glu [K14224]
  QJT80_08825: tRNA-Glu [K14224]
  QJT80_08830: tRNA-Glu [K14224]
  QJT80_10865: tRNA-Gly [K14225]
  QJT80_10870: tRNA-Gly [K14225]
  QJT80_11930: tRNA-Gly [K14225]
  QJT80_13715: tRNA-Gly [K14225]
  QJT80_12300: tRNA-His [K14226]
  QJT80_12550: tRNA-Ile [K14227]
  QJT80_14880: tRNA-Ile [K14227]
  QJT80_14905: tRNA-Ile [K14227]
  QJT80_06135: tRNA-Leu [K14228]
  QJT80_08910: tRNA-Leu [K14228]
  QJT80_08935: tRNA-Leu [K14228]
  QJT80_11260: tRNA-Leu [K14228]
  QJT80_12295: tRNA-Leu [K14228]
  QJT80_12380: tRNA-Leu [K14228]
  QJT80_12810: tRNA-Lys [K14229]
  QJT80_03845: tRNA-Met [K14230]
  QJT80_10645: tRNA-Ile [K14230]
  QJT80_11180: tRNA-Met [K14230]
  QJT80_01460: tRNA-Phe [K14231]
  QJT80_10300: tRNA-Pro [K14232]
  QJT80_12310: tRNA-Pro [K14232]
  QJT80_03150: tRNA-Ser [K14233]
  QJT80_03760: tRNA-Ser [K14233]
  QJT80_06740: tRNA-Ser [K14233]
  QJT80_08685: tRNA-Thr [K14234]
  QJT80_14095: tRNA-Thr [K14234]
  QJT80_13700: tRNA-Trp [K14235]
  QJT80_13720: tRNA-Tyr [K14236]
  QJT80_05075: tRNA-Val [K14237]
  QJT80_12250: tRNA-Val [K14237]
  QJT80_12265: tRNA-Val [K14237]
